Phenylalanine, tyrosine and tryptophan biosynthesis in Martelella sp. AD-3
Subsystem of KBase model GCF_001578105.1, a genome-scale metabolic model of Martelella sp. AD-3. It holds 19 reactions and 16 genes.
The model file names no subsystems; reactions are grouped by the subsystem or pathway that their identifiers have in BiGG, VMH, KEGG or MetaCyc, so a group may be only a fragment of its pathway.

reaction | equation | compartment | EC | gene rule | PMID
ATP:shikimate 3-phosphotransferase | ATP + Shikimate <=> ADP + H+ + 3-phosphoshikimate | cytosol | 2.7.1.71 | AZF01_RS01515 | -
Phosphoenolpyruvate:3-phosphoshikimate 5-O-(1-carboxyvinyl)-transferase | Phosphoenolpyruvate + 3-phosphoshikimate <=> Phosphate + 5-O--1-Carboxyvinyl-3-phosphoshikimate | cytosol | 2.5.1.19 | AZF01_RS00635 | -
5-O-(1-Carboxyvinyl)-3-phosphoshikimate phosphate-lyase (chorismate-forming) | 5-O--1-Carboxyvinyl-3-phosphoshikimate => Phosphate + Chorismate | cytosol | 4.2.3.5 | AZF01_RS05015 | -
Chorismate pyruvate-lyase (amino-accepting) | L-Glutamine + Chorismate => Pyruvate + L-Glutamate + H+ + Anthranilate | cytosol | 4.1.3.27 | AZF01_RS02135 | -
N-(5-Phospho-D-ribosyl)anthranilate:pyrophosphate phosphoribosyl-transferase | Anthranilate + PRPP => PPi + H+ + N-5-phosphoribosyl-anthranilate | cytosol | 2.4.2.18 | AZF01_RS09685 | -
N-(5-Phospho-beta-D-ribosyl)anthranilate ketol-isomerase | N-5-phosphoribosyl-anthranilate <=> 1-(2-carboxyphenylamino)-1-deoxyribulose 5-phosphate | cytosol | 5.3.1.24 | AZF01_RS19910 | -
1-(2-Carboxyphenylamino)-1-deoxy-D-ribulose-5-phosphate carboxy-lyase(cyclizing) | H+ + 1-(2-carboxyphenylamino)-1-deoxyribulose 5-phosphate => H2O + CO2 + Indoleglycerol phosphate | cytosol | 4.1.1.48 | AZF01_RS09680 | -
(1S,2R)-1-C-(indol-3-yl)glycerol 3-phosphate D-glyceraldehyde-3-phosphate-lyase | Indoleglycerol phosphate <=> Glyceraldehyde3-phosphate + indol | cytosol | 4.1.2.8, 4.2.1.20 | AZF01_RS19915 and AZF01_RS19925 | -
L-serine hydro-lyase (adding indole; L-tryptophan-forming) | L-Serine + indol => H2O + L-Tryptophan | cytosol | 4.2.1.122, 4.2.1.20 | AZF01_RS19915 and AZF01_RS19925 | -
chorismate pyruvate-lyase (amino-accepting; anthranilate-forming) | NH3 + Chorismate => H2O + Pyruvate + H+ + Anthranilate | cytosol | 4.1.3.27 | AZF01_RS02135 | -
Chorismate pyruvatemutase | Chorismate => Prephenate | cytosol | 5.4.99.5 | - | -
Prephenate:NAD+ oxidoreductase(decarboxylating) | NAD + Prephenate => NADH + CO2 + p-hydroxyphenylpyruvate | cytosol | 1.3.1.12 | AZF01_RS01415 | -
Prephenate:NADP+ oxidoreductase(decarboxylating) | NADP + Prephenate => NADPH + CO2 + p-hydroxyphenylpyruvate | cytosol | 1.3.1.13 | AZF01_RS01415 | -
prephenate hydro-lyase (decarboxylating; phenylpyruvate-forming) | H+ + Prephenate => H2O + CO2 + Phenylpyruvate | cytosol | 4.2.1.51, 4.2.1.91 | AZF01_RS14925 | -
L-arogenate:2-oxoglutarate aminotransferase | Oxaloacetate + Pretyrosine <=> L-Aspartate + Prephenate | cytosol | 2.6.1.57, 2.6.1.78 | AZF01_RS01420 | -
Shikimate:NADP+ 3-oxidoreductase | NADP + Shikimate <=> NADPH + H+ + 3-Dehydroshikimate | cytosol | 1.1.1.25, 1.1.1.282 | AZF01_RS20000 | -
Phosphoenolpyruvate:D-erythrose-4-phosphate C-(1-carboxyvinyl)transferase (phosphate hydrolysing, 2-carboxy-2-oxoethyl-forming) | H2O + Phosphoenolpyruvate + D-Erythrose4-phosphate => Phosphate + DAHP | cytosol | 2.5.1.54, 4.1.2.15 | AZF01_RS11260 | -
2-Dehydro-3-deoxy-D-arabino-heptonate 7-phosphate phosphate-lyase (cyclyzing) | DAHP => Phosphate + 5-Dehydroquinate | cytosol | 4.2.3.4 | AZF01_RS01510 | -
3-Dehydroquinate hydro-lyase | 5-Dehydroquinate => H2O + 3-Dehydroshikimate | cytosol | 4.2.1.10 | AZF01_RS05325 | -